Urate degradation in Modestobacter caceresii

Class: Purine metabolism. Proteins placed by automatic annotation (unreviewed entries).

Sub-pathway: (S)-allantoin from urate
Step 1 of 3: factor independent urate hydroxylase (EC 1.7.3.3). Genes: IN07_04445 (A0A098YE13)
  urate + O2 + H2O = 5-hydroxyisourate + H2O2 [RHEA:21368]
